Organism: Mus musculus (translated from human by orthology)
Evidence: text mining, prediction, high-throughput screens or automatic expansion of pathway diagrams; not curated as such by hand

Text-mined or predicted regulation:
- Transcription factors without a cited paper, each regulates transcription of [this gene product]: Cebpa, Ctcf, Egr1, Ets1, Foxa1, Hnf4a, Tfap2c, Znf263 [PAZAR, DoRothEA confidence D]

Target: Tex35
Identifier: A0A0R4J1P6